Escherichia coli S88
====================

Carbohydrate-active enzymes of this genome, by CAZy family (locus or protein name [GenBank protein]).
Taxonomy ID: 585035
Lineage: cellular organisms; Bacteria; Pseudomonadati; Pseudomonadota; Gammaproteobacteria; Enterobacterales; Enterobacteriaceae; Escherichia; Escherichia coli
Glycoside Hydrolases (GH) in 50 proteins; GlycosylTransferases (GT) in 39 proteins; Carbohydrate Esterases (CE) in 5 proteins; Carbohydrate-Binding Modules (CBM) in 5 proteins

GH1
  ECS88_1609 [CAR02924.1]
  ECS88_2979 [CAR04225.1]
  ECS88_3181 (BglA) [CAR04417.1]
  ECS88_4143 [CAR05349.1]
GH2
  ECS88_0351 (LacZ) [CAR01702.1]
  ECS88_1663 (UidA) [CAR02977.1]
  ECS88_3473 (EbgA) [CAR04702.1]
GH3
  ECS88_1121 (NagZ) [CAR02447.1]
  ECS88_2276 (BglX) [CAR03560.1]
GH4
  ECS88_1786 [CAR03094.1]
  ECS88_4621 [CAR05777.1]
GH8
  ECS88_3945 (BcsZ) [CAR05155.1]
GH13
  ECS88_1450 [CAR02770.1]
  ECS88_1981 (AmyA) [CAR03281.1]
  ECS88_3990 (MalS) [CAR05199.1]
  ECS88_4829 (TreC) [CAR05977.1]
GH23
  ECS88_1256 [CAR02582.1]
  ECS88_2730 [CAR03994.1]
  ECS88_3246 [CAR04480.1]
  ECS88_5075 [CAR06214.1]
GH23+CBM50+CBM50
  ECS88_0226 (MltD) [CAR01581.1]
GH24
  ECS88_2828 (R) [CAR04080.1]
  ECS88_0562 [CAR01907.1]
  ECS88_1185 [CAR02511.1]
  ECS88_5020 [CAR06161.1]
GH25
  ECS88_2244 [CAR03530.1]
GH31
  ECS88_4080 [CAR05287.1]
GH33
  ECS88_0708 [CAR02048.1]
GH37
  ECS88_1265 (TreA) [CAR02591.1]
  ECS88_3932 (TreF) [CAR05142.1]
GH58
  ECS88_2497 [CAR03775.1]
GH63
  ECS88_3477 [CAR04706.1]
GH65
  ECS88_1458 [CAR02778.1]
GH73
  ECS88_1095 [CAR02422.1]
  ECS88_3989 (BaX) [CAR05198.1]
GH77
  ECS88_3805 (MalQ) [CAR05017.1]
GH102
  ECS88_3082 [CAR04323.1]
GH103
  ECS88_2964 [CAR04210.1]
GH104
  ECS88_2207 [CAR03493.1]
  ECS88_2524 (R) [CAR03799.1]
  ECS88_2893 [CAR04143.1]
GH186
  ECS88_1062 (MdoG) [CAR02390.1]
  ECS88_1519 (MdoD) [CAR02836.1]
GHnc
  pECS88_0062 (YubQ) [CAQ87129.1]
  ECS88_1111 (YceG) [CAR02437.1]
GT1
  ECS88_p0128 (IroB) [CAQ87191.1]
GT2
  ECOS88_2133 (WbvB) [CAN87667.1]
  ECS88_4032 (YibD) [CAR05241.1]
  ECS88_0360 [CAR01710.1]
  ECS88_1038 [CAR02368.1]
  ECS88_1063 (MdoH) [CAR02391.1]
  ECS88_2152 [CAR03439.1]
  ECS88_2156 (WcaA) [CAR03443.1]
  ECS88_2403 [CAR03683.1]
  ECS88_4039 (WaaV) [CAR05248.1]
GT4
  ECS88_2141 [CAR03428.1]
  ECS88_2147 [CAR03434.1]
  ECS88_4045 (WaaG) [CAR05254.1]
GT5
  ECS88_3827 (GlgA) [CAR05039.1]
GT8
  WaaW [CAR05249.1]
  ECS88_4042 [CAR05251.1]
  ECS88_4043 [CAR05252.1]
GT9
  ECS88_4037 [CAR05246.1]
  ECS88_4046 [CAR05255.1]
  ECS88_4036 (WaaF) [CAR05245.1]
GT19
  ECS88_0193 (LpxB) [CAR01557.1]
GT20
  ECS88_1951 (OtsA) [CAR03253.1]
GT26
  ECS88_4218 [CAR05413.1]
GT28
  ECS88_0093 (MurG) [CAR01459.1]
GT30
  ECS88_4047 (KdtA) [CAR05256.1]
GT35
  ECS88_3806 (MalP) [CAR05018.1]
  ECS88_3826 (GlgP) [CAR05038.1]
GT51
  ECS88_0159 [CAR01524.1]
  ECS88_2695 (PbpC) [CAR03962.1]
  ECS88_3592 (MtgA) [CAR04818.1]
  ECS88_3782 [CAR04996.1]
GT56
  ECS88_4215 [CAR05411.1]
GT83
  ECS88_2407 [CAR03686.1]
GT107+GT107
  ECS88_3325 (KpsC) [CAR04557.1]
GT119
  ECS88_0092 (FtsW) [CAR01458.1]
  ECS88_0676 (MrdB) [CAR02016.1]
GT120
  ECS88_4217 (WzyE) [CAR05412.1]
GT121
  ECS88_4038 (WaaL) [CAR05247.1]
GTnc
  ECS88_2154 [CAR03441.1]
CE4+GH153
  ECS88_1039 (PgaB) [CAR02369.1]
CE8
  ECS88_0789 [CAR02128.1]
CE9
  ECS88_0702 (NagA) [CAR02042.1]
  ECS88_3523 [CAR04751.1]
CE11
  ECS88_0100 (LpxC) [CAR01465.1]
CBM5+CBM5+CBM5+CBM5+CBM5+GH18
  ECS88_3726 (ChiA) [CAR04942.1]
CBM34+GH13
  ECS88_0398 (MalZ) [CAR01746.1]
CBM48+GH13
  ECS88_3829 (GlgX) [CAR05041.1]
  ECS88_3830 (GlgB) [CAR05042.1]